AGORA2 Proteus vulgaris NCTC401: Alanine and aspartate metabolism
Organism: Proteus vulgaris NCTC401
9 reactions and 12 genes.
Reactions are grouped by the subsystem they have in other AGORA2 strains.

1. Alanine Racemase (ALAR), EC 5.1.1.1
   L-alanine <=> D-alanine  (cytoplasm)
   Genes: Proteus_vulgaris_NCTC401__.RAST.CDS.3606 or Proteus_vulgaris_NCTC401__.RAST.CDS.3269 or Proteus_vulgaris_NCTC401__.RAST.CDS.1956

2. D-alanine--D-alanine ligase (EC 6.3.2.4) (ALAALA)
   2 D-alanine + ATP => ADP + D-Alanyl-D-alanine + H+ + phosphate  (cytoplasm)

3. D-Amino acid dehydrogenase (DAAD), EC 1.4.99.1
   D-alanine + FAD + H2O => FADH2 + Ammonium + Pyruvate  (cytoplasm)
   Genes: Proteus_vulgaris_NCTC401__.RAST.CDS.3270

4. Argininosuccinate Lyase (ARGSL), EC 4.3.2.1
   N(omega)-(L-Arginino)succinate <=> L-arginine + Fumarate  (cytoplasm)
   Genes: Proteus_vulgaris_NCTC401__.RAST.CDS.79

5. Argininosuccinate Synthase (ARGSS), EC 6.3.4.5
   L-aspartate + ATP + L-citrulline => AMP + N(omega)-(L-Arginino)succinate + H+ + Diphosphate  (cytoplasm)
   Genes: Proteus_vulgaris_NCTC401__.RAST.CDS.80

6. asparagine synthetase (ASNS2), EC 6.3.1.1
   L-aspartate + ATP + Ammonium => AMP + L-asparagine + H+ + Diphosphate  (cytoplasm)
   Genes: Proteus_vulgaris_NCTC401__.RAST.CDS.243

7. L-Asparagine Amidohydrolase / Cyanoamino Acid Metabolism / Nitrogen Metabolism Ec:3.5.1.1 Ec:3.5.1.38 (r0127)
   L-asparagine + H2O => L-aspartate + Ammonium  (cytoplasm)
   Genes: Proteus_vulgaris_NCTC401__.RAST.CDS.1007

8. L-aspartase (ASPT), EC 4.3.1.1
   L-aspartate => Fumarate + Ammonium  (cytoplasm)
   Genes: Proteus_vulgaris_NCTC401__.RAST.CDS.1827

9. Aspartate Transaminase (ASPTA), EC 2.6.1.1
   2-Oxoglutarate + L-aspartate <=> L-glutamate + Oxaloacetate  (cytoplasm)
   Genes: Proteus_vulgaris_NCTC401__.RAST.CDS.176 or Proteus_vulgaris_NCTC401__.RAST.CDS.1029 or Proteus_vulgaris_NCTC401__.RAST.CDS.2947

Genes: Proteus_vulgaris_NCTC401__.RAST.CDS.3606, Proteus_vulgaris_NCTC401__.RAST.CDS.3269, Proteus_vulgaris_NCTC401__.RAST.CDS.1956, Proteus_vulgaris_NCTC401__.RAST.CDS.79, Proteus_vulgaris_NCTC401__.RAST.CDS.80, Proteus_vulgaris_NCTC401__.RAST.CDS.243, Proteus_vulgaris_NCTC401__.RAST.CDS.1827, Proteus_vulgaris_NCTC401__.RAST.CDS.176, Proteus_vulgaris_NCTC401__.RAST.CDS.1029, Proteus_vulgaris_NCTC401__.RAST.CDS.2947, Proteus_vulgaris_NCTC401__.RAST.CDS.3270, Proteus_vulgaris_NCTC401__.RAST.CDS.1007